Sterol biosynthesis in Oryza meyeriana var. granulata

Class: Steroid biosynthesis. Proteins placed by automatic annotation (unreviewed entries).

Member: 24-methylenesterol C-methyltransferase (EC 2.1.1.143). Genes: E2562_023930 (A0A6G1BZX6)
  24-methylidenelophenol + S-adenosyl-L-methionine = (Z)-24-ethylidenelophenol + S-adenosyl-L-homocysteine + H(+) [RHEA:21044]
Other members. Genes: E2562_014682 (A0A6G1D3T8), E2562_005323 (A0A6G1DEQ3)
